L-homocysteine biosynthesis in Symbiodinium necroappetens

Class: Amino-acid biosynthesis. Proteins placed by automatic annotation (unreviewed entries).

Sub-pathway: L-homocysteine from S-adenosyl-L-homocysteine
Step 1 of 1: adenosylhomocysteinase (EC 3.13.2.1). Genes: SAHH (SNEC2469_LOCUS4298, A0A812LE05), SAHH (SNEC2469_LOCUS14185, A0A812SW02), ahcY (SNEC2469_LOCUS25072, A0A812ZMG3)
  S-adenosyl-L-homocysteine + H2O = L-homocysteine + adenosine [RHEA:21708]
